Organism: Gelidibacter sediminis. Proteins placed by automatic annotation (unreviewed entries).

Sub-pathway: L-histidine from 5-phospho-alpha-D-ribose 1-diphosphate
Step 1 of 9: ATP phosphoribosyltransferase (EC 2.4.2.17). Genes: hisG (BXY82_2072, A0A4R7PYF3)
  1-(5-phospho-beta-D-ribosyl)-ATP + diphosphate = 5-phospho-alpha-D-ribose 1-diphosphate + ATP [RHEA:18473]
Step 3 of 9: phosphoribosyl-AMP cyclohydrolase (EC 3.5.4.19); phosphoribosyl-ATP diphosphatase (EC 3.6.1.31). Genes: hisI (BXY82_2079, A0A4R7Q0T3)
  1-(5-phospho-beta-D-ribosyl)-5'-AMP + H2O = 1-(5-phospho-beta-D-ribosyl)-5-[(5-phospho-beta-D-ribosylamino)methylideneamino]imidazole-4-carboxamide [RHEA:20049]
  1-(5-phospho-beta-D-ribosyl)-ATP + H2O = 1-(5-phospho-beta-D-ribosyl)-5'-AMP + diphosphate + H(+) [RHEA:22828]
Step 4 of 9: 1-(5-phosphoribosyl)-5-[(5-phosphoribosylamino)methylideneamino]imidazole-4-carboxamide isomerase (EC 5.3.1.16). Genes: hisA (BXY82_2077, A0A4R7PYJ5)
  1-(5-phospho-beta-D-ribosyl)-5-[(5-phospho-beta-D-ribosylamino)methylideneamino]imidazole-4-carboxamide = 5-[(5-phospho-1-deoxy-D-ribulos-1-ylimino)methylamino]-1-(5-phospho-beta-D-ribosyl)imidazole-4-carboxamide [RHEA:15469]
Step 5 of 9: imidazole glycerol-phosphate synthase (EC 4.3.2.10). Genes: hisF (BXY82_2078, A0A4R7Q0B9)
  5-[(5-phospho-1-deoxy-D-ribulos-1-ylimino)methylamino]-1-(5-phospho-beta-D-ribosyl)imidazole-4-carboxamide + L-glutamine = D-erythro-1-(imidazol-4-yl)glycerol 3-phosphate + 5-amino-1-(5-phospho-beta-D-ribosyl)imidazole-4-carboxamide + L-glutamate + H(+) [RHEA:24793]
Step 5 of 9: imidazole glycerol-phosphate synthase (EC 4.3.2.10); glutaminase (EC 3.5.1.2). Genes: hisH (BXY82_2076, A0A4R7PYG2)
  5-[(5-phospho-1-deoxy-D-ribulos-1-ylimino)methylamino]-1-(5-phospho-beta-D-ribosyl)imidazole-4-carboxamide + L-glutamine = D-erythro-1-(imidazol-4-yl)glycerol 3-phosphate + 5-amino-1-(5-phospho-beta-D-ribosyl)imidazole-4-carboxamide + L-glutamate + H(+) [RHEA:24793]
  L-glutamine + H2O = L-glutamate + NH4(+) [RHEA:15889]
Step 6 of 9: imidazoleglycerol-phosphate dehydratase (EC 4.2.1.19); histidinol-phosphatase (EC 3.1.3.15). Genes: hisB (BXY82_2075, A0A4V3F8E8)
  D-erythro-1-(imidazol-4-yl)glycerol 3-phosphate = 3-(imidazol-4-yl)-2-oxopropyl phosphate + H2O [RHEA:11040]
  L-histidinol phosphate + H2O = L-histidinol + phosphate [RHEA:14465]
Step 7 of 9: histidinol-phosphate transaminase (EC 2.6.1.9). Genes: hisC (BXY82_2074, A0A4R7PYG3)
  L-histidinol phosphate + 2-oxoglutarate = 3-(imidazol-4-yl)-2-oxopropyl phosphate + L-glutamate [RHEA:23744]
Step 9 of 9: histidinol dehydrogenase (EC 1.1.1.23). Genes: hisD (BXY82_2073, A0A4R7PYF9)
  L-histidinol + 2 NAD(+) + H2O = L-histidine + 2 NADH + 3 H(+) [RHEA:20641]

Pathway: L-histidine biosynthesis (amino-acid biosynthesis) in Gelidibacter sediminis.
